# Phenylalanine metabolism - Streptomyces cyaneogriseus
KEGG pathway scw00360
Organism: Streptomyces cyaneogriseus (Prokaryotes > Bacteria > Actinomycetota > Streptomyces)
The steps and any description are KEGG's general ones. This genome's genes are matched to them by orthology.
Class: Metabolism > Amino acid metabolism

[Phenylacetate degradation, phenylaxetate => acetyl-CoA/succinyl-CoA (module M00878, partly present)]
1) Phenylacetic acid => Phenylacetyl-CoA. ATP + Phenylacetic acid + CoA <=> AMP + Diphosphate + Phenylacetyl-CoA (R02539, EC 6.2.1.30). Catalysed by phenylacetate-CoA ligase: TU94_02155.
2) Phenylacetyl-CoA => 2-(1,2-Epoxy-1,2-dihydrophenyl)acetyl-CoA. Phenylacetyl-CoA + Oxygen + NADPH + H+ <=> 2-(1,2-Epoxy-1,2-dihydrophenyl)acetyl-CoA + H2O + NADP+ (R09838, EC 1.14.13.149). Catalysed by ring-1,2-phenylacetyl-CoA epoxidase subunit PaaA: TU94_16295; ring-1,2-phenylacetyl-CoA epoxidase subunit PaaB: paaB (TU94_16300); ring-1,2-phenylacetyl-CoA epoxidase subunit PaaC: TU94_16305; ring-1,2-phenylacetyl-CoA epoxidase subunit PaaD: TU94_16310; ring-1,2-phenylacetyl-CoA epoxidase subunit PaaE: TU94_16315.
3) 2-(1,2-Epoxy-1,2-dihydrophenyl)acetyl-CoA <=> 2-Oxepin-2(3H)-ylideneacetyl-CoA (R09837, EC 5.3.3.18). Catalysed by 2-(1,2-epoxy-1,2-dihydrophenyl)acetyl-CoA isomerase: TU94_31805.
4) 2-Oxepin-2(3H)-ylideneacetyl-CoA => 3-Oxo-5,6-dehydrosuberyl-CoA semialdehyde. Reaction R09836. No gene is listed for this step.
5) 3-Oxo-5,6-dehydrosuberyl-CoA semialdehyde => 3-Oxo-5,6-dehydrosuberyl-CoA. Reaction R09820. No gene is listed for this step.
6) 3-Oxo-5,6-dehydrosuberyl-CoA => 5-Carboxy-2-pentenoyl-CoA. 3-Oxo-5,6-dehydrosuberyl-CoA + CoA <=> 5-Carboxy-2-pentenoyl-CoA + Acetyl-CoA (R09839, EC 2.3.1.223). Catalysed by 2-(1,2-epoxy-1,2-dihydrophenyl)acetyl-CoA isomerase: TU94_31805.
7) 5-Carboxy-2-pentenoyl-CoA => (3S)-3-Hydroxyadipyl-CoA. 5-Carboxy-2-pentenoyl-CoA + H2O <=> (3S)-3-Hydroxyadipyl-CoA (R06942, EC 4.2.1.17). Catalysed by enoyl-CoA hydratase: TU94_14545.
8) (3S)-3-Hydroxyadipyl-CoA => 3-Oxoadipyl-CoA. (3S)-3-Hydroxyadipyl-CoA + NAD+ <=> 3-Oxoadipyl-CoA + NADH + H+ (R06941, EC 1.1.1.157). Catalysed by 3-hydroxybutyryl-CoA dehydrogenase: TU94_16270, TU94_22525, TU94_22625, TU94_27485, TU94_06630.
9) 3-Oxoadipyl-CoA => Succinyl-CoA. Reaction R00829. No gene is listed for this step.

[Further reactions]
trans-Cinnamate => cis-3-(3-Carboxyethenyl)-3,5-cyclohexadiene-1,2-diol. trans-Cinnamate + Oxygen + NADH + H+ <=> cis-3-(3-Carboxyethenyl)-3,5-cyclohexadiene-1,2-diol + NAD+ (R06783, EC 1.14.12.19). Catalysed by 3-phenylpropionate/trans-cinnamate dioxygenase ferredoxin reductase component: TU94_10650, TU94_09120; 3-phenylpropionate/trans-cinnamate dioxygenase ferredoxin component: TU94_08170.
trans-3-Hydroxycinnamate => trans-2,3-Dihydroxycinnamate. trans-3-Hydroxycinnamate + Oxygen + NADH + H+ <=> trans-2,3-Dihydroxycinnamate + H2O + NAD+ (R06787, EC 1.14.13.127). Catalysed by 3-(3-hydroxy-phenyl)propionate hydroxylase: TU94_24450.
4-Hydroxy-2-oxopentanoate => Acetaldehyde. Acetaldehyde + Pyruvate <=> 4-Hydroxy-2-oxopentanoate (R00750, EC 4.1.3.39). Catalysed by 4-hydroxy 2-oxovalerate aldolase: TU94_05480.
3-(3-Hydroxyphenyl)propanoic acid => 3-(2,3-Dihydroxyphenyl)propanoate. 3-(3-Hydroxyphenyl)propanoic acid + Oxygen + NADH + H+ <=> 3-(2,3-Dihydroxyphenyl)propanoate + H2O + NAD+ (R06786, EC 1.14.13.127). Catalysed by 3-(3-hydroxy-phenyl)propionate hydroxylase: TU94_24450.
Phenylpropanoate => cis-3-(Carboxy-ethyl)-3,5-cyclo-hexadiene-1,2-diol. Phenylpropanoate + Oxygen + NADH + H+ <=> cis-3-(Carboxy-ethyl)-3,5-cyclo-hexadiene-1,2-diol + NAD+ (R06782, EC 1.14.12.19). Catalysed by 3-phenylpropionate/trans-cinnamate dioxygenase ferredoxin reductase component: TU94_10650, TU94_09120; 3-phenylpropionate/trans-cinnamate dioxygenase ferredoxin component: TU94_08170.
Phenylpyruvate <=> L-Phenylalanine. L-Phenylalanine + 2-Oxoglutarate <=> Phenylpyruvate + L-Glutamate (R00694, EC 2.6.1.1, 2.6.1.9). Catalysed by aspartate aminotransferase: TU94_19380; histidinol-phosphate aminotransferase: TU94_16760, TU94_07895, TU94_08840.
Phenylpyruvate => 2-Hydroxyphenylacetate. Phenylpyruvate + Oxygen <=> 2-Hydroxyphenylacetate + CO2 (R01372, EC 1.13.11.27). Catalysed by 4-hydroxyphenylpyruvate dioxygenase: TU94_28570, TU94_12745.
2-Phenylacetamide => Phenylacetic acid. 2-Phenylacetamide + H2O <=> Phenylacetic acid + Ammonia (R02540, EC 3.5.1.4). Catalysed by amidase: TU94_29810, TU94_26840.
Phenethylamine <=> Phenylacetaldehyde. Phenethylamine + Oxygen + H2O <=> Phenylacetaldehyde + Ammonia + Hydrogen peroxide (R02613, EC 1.4.3.21, 1.4.3.4). Catalysed by monoamine oxidase: TU94_32340, TU94_07475; primary-amine oxidase: TU94_26070, tynA (TU94_03770).
